ZNF763: predicted functional interactions
Reactome functional interaction network. Organism: Homo sapiens.

- ZNF763 has a predicted functional interaction (classifier score) with GATA5 (0.90), GFI1B (0.89), MTF1 (0.90), ZKSCAN7 (0.90), ZNF135 (0.89), ZNF331 (0.89), ZNF436 (0.94), ZNF44 (0.93), ZNF501 (0.91), ZNF569 (0.91), ZNF629 (0.91), ZNF662 (0.89), ZNF667 (0.89), ZNF671 (0.89), ZNF69 (0.95), ZNF709 (0.88), ZNF76 (0.90), ZNF791 (0.89), ZNF83 (0.92), ZNF844 (0.89).